# Protein biosynthesis > translation initiation > mRNA loading > RNA-cap-binding factor (4EHP)

Organism: Glycine max
Source: MapMan bin assignment (PLAZA 5.0)

Genes assigned to this bin (2):
- LOC100499744 (uncharacterized LOC100499744)
- LOC100817453 (putative eukaryotic translation initiation factor 4E)

Identifier: 17.4.2.6
Parent bin: Protein biosynthesis > translation initiation > mRNA loading
